# Chromatin organisation > post-translational histone modification > PRC1 bifunctional histone ubiquitination and methylation reader complex

Organism: Sequoiadendron giganteum
Source: MapMan bin assignment (PLAZA 5.0)

Chromatin organisation > post-translational histone modification > PRC1 bifunctional histone ubiquitination and methylation reader complex > core components (6):
SEGI_33401 SEGI_28532 SEGI_07609 SEGI_19386 SEGI_07984 SEGI_39270

Chromatin organisation > post-translational histone modification > PRC1 bifunctional histone ubiquitination and methylation reader complex > associated factors (11):
SEGI_04848, SEGI_10079, SEGI_11635, SEGI_20868, SEGI_26507, SEGI_28736, SEGI_29983, SEGI_33250, SEGI_38364, SEGI_39469, SEGI_40222

Identifier: 12.3.6
Parent bin: Chromatin organisation > post-translational histone modification
Child terms with annotated genes: Chromatin organisation > post-translational histone modification > PRC1 bifunctional histone ubiquitination and methylation reader complex > core components (6); Chromatin organisation > post-translational histone modification > PRC1 bifunctional histone ubiquitination and methylation reader complex > associated factors (11)
